Organism: Wylensekiella montiformis. Proteins placed by automatic annotation (unreviewed entries).

Sub-pathway: UDP-N-acetyl-alpha-D-glucosamine from N-acetyl-alpha-D-glucosamine 1-phosphate
Step 1 of 1: UDP-N-acetylglucosamine diphosphorylase (EC 2.7.7.23); glucosamine-1-phosphate N-acetyltransferase (EC 2.3.1.157). Genes: glmU (FYJ78_06810, A0A6I2V040)
  N-acetyl-alpha-D-glucosamine 1-phosphate + UTP + H(+) = UDP-N-acetyl-alpha-D-glucosamine + diphosphate [RHEA:13509]
  alpha-D-glucosamine 1-phosphate + acetyl-CoA = N-acetyl-alpha-D-glucosamine 1-phosphate + CoA + H(+) [RHEA:13725]

Pathway: UDP-N-acetyl-alpha-D-glucosamine biosynthesis (nucleotide-sugar biosynthesis) in Wylensekiella montiformis.
